LPS O-antigen biosynthesis in Rhodanobacter spathiphylli B39

Class: Bacterial outer membrane biogenesis. Proteins placed by automatic annotation (unreviewed entries).

Member: dTDP-4-dehydrorhamnose reductase (EC 1.1.1.133). Genes: UU7_09075 (I4W1F7)
  dTDP-beta-L-rhamnose + NADP(+) = dTDP-4-dehydro-beta-L-rhamnose + NADPH + H(+) [RHEA:21796]
